Pathway: Benzoate degradation - Anaerolinea thermophila
KEGG pathway atm00362
Organism: Anaerolinea thermophila (Prokaryotes > Bacteria > Chloroflexota > Anaerolinea)
Projected from a reference pathway through KEGG orthologs, so not all of it need apply to this organism.
Class: Metabolism > Xenobiotics biodegradation and metabolism

## Reactions
  Acetoacetyl-CoA => Acetyl-CoA. 2 Acetyl-CoA <=> CoA + Acetoacetyl-CoA (R00238, EC 2.3.1.9). Catalysed by acetyl-CoA C-acetyltransferase: ANT_17310, ANT_28800.
  Glutaconyl-1-CoA => Crotonoyl-CoA. Glutaconyl-1-CoA <=> Crotonoyl-CoA + CO2 (R03028, EC 1.3.8.6, 7.2.4.5). Catalysed by carboxybiotin decarboxylase: mmdB (ANT_05830); glutaconyl-CoA/methylmalonyl-CoA decarboxylase subunit gamma: mmdC (ANT_05820); glutaconyl-CoA/methylmalonyl-CoA decarboxylase subunit delta: mmdD (ANT_05810).
